MapMan bin: Protein homeostasis > ubiquitin-proteasome system > membrane-associated protein degradation > ER-associated protein degradation (ERAD) > delivery to proteasome > ubiquitin shuttling factor (DSK2)
Species: Schrenkiella parvula
Database: MapMan bin assignment (PLAZA 5.0)
Identifier: 19.2.4.2.4.3
Parent bin: Protein homeostasis > ubiquitin-proteasome system > membrane-associated protein degradation > ER-associated protein degradation (ERAD) > delivery to proteasome

Genes assigned to this bin (2):
- Sp3g30510
- Sp7g33070
